L-serine biosynthesis in Malikia granosa

Class: Amino-acid biosynthesis. Proteins placed by automatic annotation (unreviewed entries).

Sub-pathway: L-serine from 3-phospho-D-glycerate
Step 2 of 3: phosphoserine transaminase (EC 2.6.1.52). Genes: serC (C6P64_02680, A0A2S9K8N6)
  O-phospho-L-serine + 2-oxoglutarate = 3-phosphooxypyruvate + L-glutamate [RHEA:14329]
  4-(phosphooxy)-L-threonine + 2-oxoglutarate = (R)-3-hydroxy-2-oxo-4-phosphooxybutanoate + L-glutamate [RHEA:16573]
Step 3 of 3: phosphoserine phosphatase (EC 3.1.3.3). Genes: serB (C6P64_09655, A0A2S9K4F7)
  O-phospho-D-serine + H2O = D-serine + phosphate [RHEA:24873]
  O-phospho-L-serine + H2O = L-serine + phosphate [RHEA:21208]
